Organism: Acanthosepion pharaonis. Proteins placed by automatic annotation (unreviewed entries).

Member: tRNA carboxymethyluridine synthase (EC 2.3.1.311). Genes: SPHA_11225 (A0A812B1R8)
  uridine(34) in tRNA + acetyl-CoA + S-adenosyl-L-methionine + H2O = 5-(carboxymethyl)uridine(34) in tRNA + 5'-deoxyadenosine + L-methionine + CoA + 2 H(+) [RHEA:61020]
Other members. Genes: SPHA_7810 (A0A812B0J1), SPHA_13823 (A0A812BAQ4), SPHA_18163 (A0A812BK78), SPHA_20615 (A0A812BKT1), SPHA_24344 (A0A812BY56), SPHA_37552 (A0A812CN31), SPHA_57097 (A0A812DMM4)

Pathway: 5-methoxycarbonylmethyl-2-thiouridine-tRNA biosynthesis (trna modification) in Acanthosepion pharaonis.
